DNA replication in Chaetops frenatus

Class: Genetic information processing. Proteins placed by automatic annotation (unreviewed entries).

Member: ribonucleoside-diphosphate reductase (EC 1.17.4.1). Genes: Rrm1_1 (CHAFRE_R13702, A0A7L3DZQ4)
  a 2'-deoxyribonucleoside 5'-diphosphate + [thioredoxin]-disulfide + H2O = a ribonucleoside 5'-diphosphate + [thioredoxin]-dithiol [RHEA:23252]
